One subsystem of Gut microbiome atlas model msp_0608, a genome-scale metabolic model of Muribaculaceae bacterium sp7 (metagenomic species pangenome msp_0608): 10 reactions.
The model file names no subsystems; reactions are grouped by the subsystem or pathway that their identifiers have in BiGG, VMH, KEGG or MetaCyc, so a group may be only a fragment of its pathway.

- 3 H2O + GTP → PPi + Formate + H+ + 2,5-Diamino-6-(5'-phosphoribosylamino)-4-pyrimidineone in the cytosol. GTP 7,8-8,9-dihydrolase (pyrophosphate-forming) (EC 3.5.4.25), no gene assigned.
- H2O + H+ + 2,5-Diamino-6-(5'-phosphoribosylamino)-4-pyrimidineone → NH3 + 5-Amino-6--5-phosphoribosylaminouracil in the cytosol. 2,5-Diamino-6-hydroxy-4-(5-phosphoribosylamino)-pyrimidine (EC 3.5.4.26), no gene assigned.
- NADPH + H+ + 5-Amino-6--5-phosphoribosylaminouracil → NADP + 5-Amino-6--5-phosphoribitylaminouracil in the cytosol. 5-amino-6-(5-phosphoribitylamino)uracil:NADP+ 1'-oxidoreductase (EC 1.1.1.193), no gene assigned.
- H2O + 5-Amino-6--5-phosphoribitylaminouracil → Phosphate + H+ + 4--1-D-Ribitylamino-5-aminouracil in the cytosol. pyrimidine phosphatase (EC 3.1.3.-), no gene assigned.
- 4--1-D-Ribitylamino-5-aminouracil + 3-4-dihydroxy-2-butanone4-phosphate ⇌ 2 H2O + Phosphate + H+ + 6-7-Dimethyl-8--1-D-ribityllumazine in the cytosol. 6,7-Dimethyl-8-(1-D-ribityl)lumazine:6,7-dimethyl-8-(1-D-ribityl) (EC 2.5.1.9), no gene assigned.
- 2 6-7-Dimethyl-8--1-D-ribityllumazine → Riboflavin + 4--1-D-Ribitylamino-5-aminouracil in the cytosol. 6,7-Dimethyl-8-(1-D-ribityl)lumazine:6,7-dimethyl-8-(1-D-ribityl) (EC 2.5.1.9), no gene assigned.
- ATP + Riboflavin → ADP + FMN in the cytosol. ATP:riboflavin 5'-phosphotransferase (EC 2.7.1.26), no gene assigned.
- ATP + FMN → PPi + FAD in the cytosol. ATP:FMN adenylyltransferase (EC 2.7.7.2), no gene assigned.
- H2O + FMN → Phosphate + H+ + Riboflavin in the cytosol. Riboflavin-5-phosphate phosphohydrolase (acid optimum) (EC 3.1.3.2), no gene assigned.
- D-Ribulose5-phosphate → Formate + H+ + 3-4-dihydroxy-2-butanone4-phosphate in the cytosol. 3,4-Dihydroxy-2-butanone 4-phosphate synthase (EC 4.1.99.12), no gene assigned.

Subsystem: Riboflavin metabolism